MapMan bin: Photosynthesis > photorespiration > phosphoglycolate phosphatase
Species: Digitaria exilis
Database: MapMan bin assignment (PLAZA 5.0)
Identifier: 1.3.1
Parent bin: Photosynthesis > photorespiration

Genes assigned to this bin (2):
- Dexi7A01G0010820
- Dexi7B01G0011610
